Pathway: Folate transport and metabolism - Penicillium psychrofluorescens
KEGG pathway ppsf04981
Organism: Penicillium psychrofluorescens (Eukaryotes > Fungi > Ascomycetes > Eurotiomycetes)
Projected from a reference pathway through KEGG orthologs, so not all of it need apply to this organism.
Only part of this genome's gene assignments is listed here.
Class: Organismal Systems > Digestive system

Genes
PFLUO_LOCUS9497 (300795892): dihydrofolate reductase [K00287; EC 1.5.1.3]
PFLUO_LOCUS6187 (300792215): homocysteine S-methyltransferase [K00547; EC 2.1.1.10]
PFLUO_LOCUS4431 (300790266): glycine hydroxymethyltransferase [K00600; EC 2.1.2.1]
PFLUO_LOCUS9151 (300795509): glycine hydroxymethyltransferase [K00600; EC 2.1.2.1]
PFLUO_LOCUS8011 (300794243): folylpolyglutamate synthase [K01930; EC 6.3.2.17]
PFLUO_LOCUS8481 (300794764): 5-formyltetrahydrofolate cyclo-ligase [K01934; EC 6.3.3.2]
PFLUO_LOCUS6238 (300792272): ATP-binding cassette, subfamily C (CFTR/MRP), member 1 [K05665; EC 7.6.2.3]
PFLUO_LOCUS4269 (300790085): ATP-binding cassette, subfamily G (WHITE), member 2 [K05681]
PFLUO_LOCUS3937 (300789716): methylenetetrahydrofolate reductase (NADPH) [K25004; EC 1.5.1.53]
PFLUO_LOCUS5560 (300791519): methylenetetrahydrofolate reductase (NADPH) [K25004; EC 1.5.1.53]
